A KEGG organism pathway
Organism: Mucilaginibacter gotjawali (Prokaryotes > Bacteria > Bacteroidota > Mucilaginibacter)
The steps and any description are KEGG's general ones. This genome's genes are matched to them by orthology.

[Reactions]
  Chloroacetic acid => Glycolate. Chloroacetic acid + H2O <=> Glycolate + Hydrochloric acid (R05287, EC 3.8.1.2). Catalysed by 2-haloacid dehalogenase: MgSA37_00084, MgSA37_01413.
  trans-3-Chloro-2-propene-1-ol => trans-3-Chloroallyl aldehyde. trans-3-Chloro-2-propene-1-ol + NAD+ <=> trans-3-Chloroallyl aldehyde + NADH + H+ (R05233, EC 1.1.1.1). Catalysed by acetaldehyde dehydrogenase / alcohol dehydrogenase: adhE (MgSA37_02959); alcohol dehydrogenase, propanol-preferring: adhT_2 (MgSA37_00927).
  cis-3-Chloro-2-propene-1-ol => cis-3-Chloroallyl aldehyde. cis-3-Chloro-2-propene-1-ol + NAD+ <=> cis-3-Chloroallyl aldehyde + NADH + H+ (R05234, EC 1.1.1.1). Catalysed by acetaldehyde dehydrogenase / alcohol dehydrogenase: adhE; alcohol dehydrogenase, propanol-preferring: adhT_2.

This pathway is Chloroalkane and chloroalkene degradation - Mucilaginibacter gotjawali.
KEGG pathway mgot00625
Class: Metabolism > Xenobiotics biodegradation and metabolism
